Nucleotide metabolism > deoxynucleotides > salvage pathway > nucleoside diphosphate kinase
Asparagus officinalis, MapMan bin assignment (PLAZA 5.0)

Identifier: 6.3.2.4
Parent bin: Nucleotide metabolism > deoxynucleotides > salvage pathway

Genes assigned to this bin (4):
- evm.TU.AsparagusV1_04.575.V1.1
- evm.TU.AsparagusV1_05.1975.V1.1
- evm.TU.AsparagusV1_04.3174.V1.1
- evm.TU.AsparagusV1_10.649.V1.1
